Zpz_sc02937.1.g00060.1.sm.mkhc targets
Zoysia pacifica, PlantRegMap

Genes with the motif in their promoter (700):
Zpz_sc00001.1.g00510.1.sm.mkhc, Zpz_sc00001.1.g00520.1.sm.mk, Zpz_sc00001.1.g02580.1.sm.mk, Zpz_sc00001.1.g02810.1.sm.mk, Zpz_sc00001.1.g03310.1.am.mk, Zpz_sc00002.1.g01520.1.am.mkhc, Zpz_sc00003.1.g00560.1.am.mk, Zpz_sc00003.1.g01320.1.am.mkhc, Zpz_sc00004.1.g00070.1.am.mk, Zpz_sc00004.1.g00550.1.sm.mk, Zpz_sc00004.1.g00630.1.am.mk, Zpz_sc00005.1.g00210.1.sm.mkhc, Zpz_sc00007.1.g00120.1.am.mk, Zpz_sc00007.1.g00130.1.am.mk, Zpz_sc00008.1.g01200.1.am.mk, Zpz_sc00008.1.g01210.1.sm.mkhc, Zpz_sc00012.1.g00450.1.am.mk, Zpz_sc00012.1.g00650.1.sm.mk, Zpz_sc00013.1.g00350.1.sm.mk, Zpz_sc00014.1.g00400.1.sm.mk, Zpz_sc00015.1.g00200.1.am.mk, Zpz_sc00015.1.g01030.1.sm.mkhc, Zpz_sc00015.1.g01060.1.am.mk, Zpz_sc00016.1.g00110.1.am.mk, Zpz_sc00016.1.g01200.1.am.mk,
Zpz_sc00017.1.g00030.1.sm.mk, Zpz_sc00017.1.g00220.1.sm.mk, Zpz_sc00018.1.g00040.1.sm.mkhc, Zpz_sc00022.1.g00090.1.am.mkhc, Zpz_sc00022.1.g00100.1.am.mk, Zpz_sc00026.1.g00560.1.am.mk, Zpz_sc00029.1.g00260.1.sm.mk, Zpz_sc00031.1.g00710.1.am.mk, Zpz_sc00031.1.g00720.1.am.mkhc, Zpz_sc00031.1.g01140.1.am.mk, Zpz_sc00031.1.g01150.1.am.mk, Zpz_sc00032.1.g00580.1.am.mk, Zpz_sc00035.1.g00020.1.am.mk, Zpz_sc00036.1.g00390.1.am.mk, Zpz_sc00036.1.g00820.1.sm.mk, Zpz_sc00038.1.g00170.1.am.mk, Zpz_sc00039.1.g00290.1.am.mk, Zpz_sc00040.1.g00430.1.am.mk, Zpz_sc00041.1.g00110.1.sm.mkhc, Zpz_sc00048.1.g00060.1.am.mk, Zpz_sc00048.1.g00750.1.am.mk, Zpz_sc00049.1.g00020.1.am.mk, Zpz_sc00050.1.g00440.1.sm.mkhc, Zpz_sc00055.1.g00290.1.am.mk, Zpz_sc00055.1.g00300.1.am.mk,
Zpz_sc00058.1.g00190.1.sm.mkhc, Zpz_sc00058.1.g00200.1.sm.mk, Zpz_sc00063.1.g00080.1.sm.mkhc, Zpz_sc00069.1.g00800.1.am.mk, Zpz_sc00070.1.g00180.1.sm.mk, Zpz_sc00073.1.g00170.1.am.mk, Zpz_sc00073.1.g00180.1.am.mk, Zpz_sc00074.1.g00190.1.am.mk, Zpz_sc00075.1.g00120.1.am.mk, Zpz_sc00079.1.g00470.1.am.mk, Zpz_sc00080.1.g00060.1.am.mk, Zpz_sc00080.1.g00440.1.am.mk, Zpz_sc00084.1.g00030.1.sm.mk, Zpz_sc00088.1.g00740.1.am.mk, Zpz_sc00095.1.g00650.1.sm.mkhc, Zpz_sc00096.1.g00590.1.am.mkhc, Zpz_sc00098.1.g00110.1.am.mk, Zpz_sc00098.1.g00120.1.sm.mk, Zpz_sc00106.1.g00120.1.sm.mk, Zpz_sc00106.1.g00160.1.am.mk, Zpz_sc00107.1.g00570.1.sm.mk, Zpz_sc00109.1.g00040.1.sm.mk, Zpz_sc00110.1.g00570.1.am.mk, Zpz_sc00110.1.g00580.1.am.mk, Zpz_sc00115.1.g00200.1.am.mk,
Zpz_sc00116.1.g00110.1.am.mk, Zpz_sc00117.1.g00620.1.am.mk, Zpz_sc00119.1.g00260.1.sm.mk, Zpz_sc00119.1.g00640.1.am.mk, Zpz_sc00123.1.g00090.1.sm.mkhc, Zpz_sc00125.1.g00180.1.sm.mk, Zpz_sc00125.1.g00330.1.am.mk, Zpz_sc00129.1.g00270.1.am.mk, Zpz_sc00130.1.g00390.1.am.mkhc, Zpz_sc00132.1.g00660.1.sm.mkhc, Zpz_sc00134.1.g00020.1.sm.mk, Zpz_sc00134.1.g00460.1.am.mk, Zpz_sc00134.1.g00560.1.am.mk, Zpz_sc00137.1.g00440.1.sm.mk, Zpz_sc00139.1.g00040.1.am.mk, Zpz_sc00141.1.g00200.1.sm.mkhc, Zpz_sc00142.1.g00220.1.sm.mkhc, Zpz_sc00143.1.g00090.1.sm.mkhc, Zpz_sc00146.1.g00490.1.am.mkhc, Zpz_sc00150.1.g00060.1.am.mk, Zpz_sc00158.1.g00170.1.sm.mkhc, Zpz_sc00167.1.g00050.1.am.mkhc, Zpz_sc00167.1.g00190.1.am.mk, Zpz_sc00167.1.g00200.1.sm.mkhc, Zpz_sc00170.1.g00080.1.am.mk,
Zpz_sc00171.1.g00180.1.am.mk, Zpz_sc00171.1.g00190.1.sm.mk, Zpz_sc00172.1.g00170.1.sm.mkhc, Zpz_sc00174.1.g00510.1.am.mk, Zpz_sc00175.1.g00390.1.sm.mk, Zpz_sc00177.1.g00110.1.sm.mkhc, Zpz_sc00178.1.g00030.1.am.mkhc, Zpz_sc00179.1.g00010.1.sm.mkhc, Zpz_sc00181.1.g00160.1.am.mkhc, Zpz_sc00185.1.g00160.1.am.mk, Zpz_sc00186.1.g00010.1.am.mk, Zpz_sc00186.1.g00240.1.sm.mkhc, Zpz_sc00186.1.g00260.1.am.mk, Zpz_sc00192.1.g00010.1.am.mk, Zpz_sc00192.1.g00020.1.am.mk, Zpz_sc00194.1.g00100.1.sm.mkhc, Zpz_sc00194.1.g00430.1.sm.mk, Zpz_sc00194.1.g00560.1.sm.mk, Zpz_sc00196.1.g00150.1.am.mk, Zpz_sc00205.1.g00040.1.es.mkhc, Zpz_sc00210.1.g00390.1.am.mk, Zpz_sc00210.1.g00400.1.am.mk, Zpz_sc00211.1.g00070.1.am.mk, Zpz_sc00213.1.g00020.1.am.mk, Zpz_sc00222.1.g00210.1.am.mk,
Zpz_sc00233.1.g00190.1.am.mk, Zpz_sc00237.1.g00280.1.am.mk, Zpz_sc00237.1.g00520.1.am.mk, Zpz_sc00243.1.g00080.1.sm.mkhc, Zpz_sc00243.1.g00160.1.am.mk, Zpz_sc00246.1.g00170.1.sm.mkhc, Zpz_sc00250.1.g00100.1.am.mk, Zpz_sc00255.1.g00210.1.am.mk, Zpz_sc00257.1.g00510.1.am.mk, Zpz_sc00259.1.g00450.1.am.mk, Zpz_sc00261.1.g00350.1.am.mk, Zpz_sc00263.1.g00380.1.es.mkhc, Zpz_sc00264.1.g00300.1.sm.mk, Zpz_sc00266.1.g00160.1.sm.mk, Zpz_sc00268.1.g00400.1.am.mk, Zpz_sc00269.1.g00300.1.am.mk, Zpz_sc00270.1.g00080.1.am.mk, Zpz_sc00271.1.g00060.1.sm.mk, Zpz_sc00273.1.g00010.1.am.mk, Zpz_sc00274.1.g00210.1.sm.mk, Zpz_sc00275.1.g00190.1.sm.mk, Zpz_sc00286.1.g00490.1.sm.mk, Zpz_sc00289.1.g00290.1.sm.mkhc, Zpz_sc00298.1.g00030.1.am.mk, Zpz_sc00298.1.g00390.1.sm.mkhc,
Zpz_sc00299.1.g00030.1.am.mk, Zpz_sc00301.1.g00300.1.am.mk, Zpz_sc00302.1.g00090.1.am.mk, Zpz_sc00303.1.g00160.1.am.mk, Zpz_sc00304.1.g00110.1.am.mk, Zpz_sc00305.1.g00050.1.am.mk, Zpz_sc00306.1.g00170.1.am.mk, Zpz_sc00306.1.g00370.1.am.mkhc, Zpz_sc00309.1.g00420.1.es.mkhc, Zpz_sc00313.1.g00020.1.sm.mkhc, Zpz_sc00315.1.g00240.1.am.mk, Zpz_sc00316.1.g00400.1.sm.mk, Zpz_sc00321.1.g00200.1.sm.mk, Zpz_sc00329.1.g00110.1.am.mk, Zpz_sc00329.1.g00240.1.am.mk, Zpz_sc00329.1.g00250.1.sm.mk, Zpz_sc00335.1.g00060.1.am.mk, Zpz_sc00337.1.g00020.1.sm.mk, Zpz_sc00338.1.g00040.1.am.mk, Zpz_sc00338.1.g00050.1.am.mk, Zpz_sc00341.1.g00220.1.sm.mk, Zpz_sc00342.1.g00050.1.sm.mk, Zpz_sc00342.1.g00090.1.am.mk, Zpz_sc00344.1.g00030.1.am.mk, Zpz_sc00344.1.g00040.1.am.mk,
Zpz_sc00346.1.g00440.1.sm.mk, Zpz_sc00355.1.g00130.1.am.mkhc, Zpz_sc00358.1.g00210.1.am.mk, Zpz_sc00364.1.g00040.1.sm.mk, Zpz_sc00365.1.g00080.1.sm.mkhc, Zpz_sc00366.1.g00270.1.sm.mk, Zpz_sc00370.1.g00050.1.am.mk, Zpz_sc00377.1.g00280.1.sm.mkhc, Zpz_sc00378.1.g00050.1.sm.mk, Zpz_sc00381.1.g00200.1.am.mkhc, Zpz_sc00384.1.g00070.1.am.mk, Zpz_sc00387.1.g00040.1.am.mk, Zpz_sc00387.1.g00070.1.sm.mkhc, Zpz_sc00387.1.g00090.1.am.mk, Zpz_sc00387.1.g00120.1.sm.mk, Zpz_sc00389.1.g00190.1.am.mkhc, Zpz_sc00398.1.g00030.1.sm.mk, Zpz_sc00400.1.g00120.1.sm.mk, Zpz_sc00406.1.g00390.1.am.mk, Zpz_sc00406.1.g00400.1.am.mk, Zpz_sc00411.1.g00290.1.sm.mkhc, Zpz_sc00412.1.g00430.1.am.mk, Zpz_sc00414.1.g00440.1.sm.mk, Zpz_sc00418.1.g00240.1.am.mkhc, Zpz_sc00421.1.g00410.1.sm.mk,
Zpz_sc00422.1.g00020.1.am.mk, Zpz_sc00425.1.g00070.1.am.mk, Zpz_sc00429.1.g00170.1.sm.mk, Zpz_sc00430.1.g00020.1.am.mk, Zpz_sc00434.1.g00380.1.am.mk, Zpz_sc00450.1.g00030.1.am.mk, Zpz_sc00452.1.g00070.1.sm.mkhc, Zpz_sc00454.1.g00100.1.sm.mk, Zpz_sc00459.1.g00130.1.sm.mk, Zpz_sc00460.1.g00170.1.sm.mk, Zpz_sc00462.1.g00110.1.es.mkhc, Zpz_sc00472.1.g00250.1.sm.mk, Zpz_sc00475.1.g00010.1.am.mk, Zpz_sc00483.1.g00010.1.sm.mk, Zpz_sc00483.1.g00020.1.sm.mk, Zpz_sc00497.1.g00210.1.am.mk, Zpz_sc00497.1.g00310.1.sm.mkhc, Zpz_sc00502.1.g00050.1.sm.mk, Zpz_sc00503.1.g00050.1.sm.mkhc, Zpz_sc00508.1.g00040.1.sm.mk, Zpz_sc00509.1.g00070.1.am.mk, Zpz_sc00509.1.g00200.1.am.mk, Zpz_sc00514.1.g00280.1.am.mk, Zpz_sc00517.1.g00120.1.am.mk, Zpz_sc00519.1.g00060.1.am.mk,
Zpz_sc00524.1.g00220.1.am.mk, Zpz_sc00526.1.g00220.1.am.mk, Zpz_sc00528.1.g00120.1.sm.mkhc, Zpz_sc00529.1.g00090.1.sm.mkhc, Zpz_sc00529.1.g00280.1.am.mk, Zpz_sc00535.1.g00090.1.am.mkhc, Zpz_sc00535.1.g00190.1.sm.mkhc, Zpz_sc00538.1.g00050.1.sm.mk, Zpz_sc00547.1.g00140.1.am.mk, Zpz_sc00548.1.g00260.1.sm.mk, Zpz_sc00555.1.g00130.1.am.mk, Zpz_sc00562.1.g00090.1.am.mk, Zpz_sc00567.1.g00200.1.am.mk, Zpz_sc00572.1.g00010.1.am.mk, Zpz_sc00575.1.g00040.1.am.mk, Zpz_sc00581.1.g00180.1.sm.mkhc, Zpz_sc00605.1.g00150.1.am.mk, Zpz_sc00621.1.g00080.1.am.mk, Zpz_sc00626.1.g00040.1.sm.mkhc, Zpz_sc00628.1.g00110.1.am.mk, Zpz_sc00632.1.g00270.1.am.mk, Zpz_sc00633.1.g00100.1.am.mk, Zpz_sc00633.1.g00220.1.sm.mkhc, Zpz_sc00645.1.g00150.1.am.mk, Zpz_sc00645.1.g00160.1.am.mk,
Zpz_sc00652.1.g00160.1.am.mkhc, Zpz_sc00654.1.g00090.1.sm.mk, Zpz_sc00657.1.g00110.1.sm.mk, Zpz_sc00659.1.g00370.1.am.mk, Zpz_sc00660.1.g00110.1.am.mk, Zpz_sc00665.1.g00270.1.sm.mk, Zpz_sc00671.1.g00280.1.am.mk, Zpz_sc00690.1.g00130.1.am.mk, Zpz_sc00695.1.g00210.1.am.mkhc, Zpz_sc00699.1.g00010.1.am.mk, Zpz_sc00699.1.g00020.1.am.mk, Zpz_sc00699.1.g00230.1.am.mk, Zpz_sc00700.1.g00160.1.am.mk, Zpz_sc00712.1.g00120.1.am.mkhc, Zpz_sc00719.1.g00090.1.am.mkhc, Zpz_sc00721.1.g00030.1.sm.mk, Zpz_sc00725.1.g00210.1.am.mk, Zpz_sc00734.1.g00020.1.sm.mkhc, Zpz_sc00743.1.g00030.1.am.mk, Zpz_sc00745.1.g00200.1.am.mk, Zpz_sc00746.1.g00100.1.am.mk, Zpz_sc00767.1.g00150.1.am.mk, Zpz_sc00769.1.g00190.1.am.mk, Zpz_sc00777.1.g00300.1.am.mk, Zpz_sc00780.1.g00090.1.sm.mkhc,
Zpz_sc00786.1.g00040.1.sm.mk, Zpz_sc00786.1.g00100.1.sm.mk, Zpz_sc00792.1.g00170.1.sm.mk, Zpz_sc00792.1.g00180.1.am.mk, Zpz_sc00794.1.g00120.1.sm.mk, Zpz_sc00800.1.g00190.1.sm.mk, Zpz_sc00800.1.g00200.1.sm.mk, Zpz_sc00803.1.g00120.1.sm.mkhc, Zpz_sc00811.1.g00310.1.am.mk, Zpz_sc00812.1.g00150.1.am.mk, Zpz_sc00816.1.g00310.1.am.mk, Zpz_sc00817.1.g00030.1.sm.mk, Zpz_sc00821.1.g00070.1.sm.mk, Zpz_sc00831.1.g00210.1.am.mk, Zpz_sc00847.1.g00100.1.sm.mk, Zpz_sc00850.1.g00210.1.am.mk, Zpz_sc00855.1.g00220.1.am.mkhc, Zpz_sc00859.1.g00020.1.am.mk, Zpz_sc00869.1.g00020.1.am.mk, Zpz_sc00869.1.g00030.1.sm.mk, Zpz_sc00869.1.g00190.1.sm.mk, Zpz_sc00878.1.g00090.1.am.mk, Zpz_sc00888.1.g00070.1.am.mk, Zpz_sc00896.1.g00160.1.sm.mkhc, Zpz_sc00899.1.g00090.1.sm.mkhc,
Zpz_sc00899.1.g00160.1.sm.mk, Zpz_sc00906.1.g00030.1.am.mk, Zpz_sc00911.1.g00110.1.sm.mkhc, Zpz_sc00912.1.g00220.1.am.mk, Zpz_sc00918.1.g00270.1.sm.mkhc, Zpz_sc00926.1.g00160.1.sm.mkhc, Zpz_sc00934.1.g00100.1.am.mk, Zpz_sc00935.1.g00240.1.sm.mkhc, Zpz_sc00940.1.g00200.1.sm.mk, Zpz_sc00951.1.g00200.1.am.mkhc, Zpz_sc00952.1.g00100.1.am.mk, Zpz_sc00952.1.g00110.1.am.mk, Zpz_sc00962.1.g00020.1.am.mk, Zpz_sc00965.1.g00090.1.sm.mkhc, Zpz_sc00965.1.g00130.1.am.mk, Zpz_sc00976.1.g00100.1.sm.mk, Zpz_sc00977.1.g00110.1.am.mk, Zpz_sc00982.1.g00140.1.sm.mk, Zpz_sc00985.1.g00120.1.am.mk, Zpz_sc00990.1.g00060.1.am.mk, Zpz_sc00990.1.g00070.1.sm.mk, Zpz_sc00994.1.g00120.1.sm.mk, Zpz_sc00999.1.g00140.1.am.mk, Zpz_sc00999.1.g00170.1.am.mkhc, Zpz_sc01004.1.g00070.1.am.mk,
Zpz_sc01004.1.g00080.1.am.mk, Zpz_sc01008.1.g00210.1.sm.mk, Zpz_sc01011.1.g00020.1.es.mkhc, Zpz_sc01029.1.g00100.1.am.mk, Zpz_sc01031.1.g00100.1.am.mk, Zpz_sc01038.1.g00160.1.sm.mkhc, Zpz_sc01039.1.g00030.1.sm.mk, Zpz_sc01039.1.g00040.1.am.mk, Zpz_sc01039.1.g00110.1.sm.mk, Zpz_sc01040.1.g00040.1.sm.mkhc, Zpz_sc01042.1.g00010.1.am.mk, Zpz_sc01044.1.g00090.1.sm.mkhc, Zpz_sc01045.1.g00140.1.am.mk, Zpz_sc01045.1.g00150.1.am.mk, Zpz_sc01060.1.g00110.1.es.mkhc, Zpz_sc01062.1.g00010.1.am.mk, Zpz_sc01068.1.g00060.1.sm.mkhc, Zpz_sc01073.1.g00080.1.sm.mkhc, Zpz_sc01074.1.g00010.1.am.mk, Zpz_sc01074.1.g00140.1.sm.mk, Zpz_sc01098.1.g00100.1.sm.mk, Zpz_sc01103.1.g00160.1.am.mk, Zpz_sc01105.1.g00200.1.am.mk, Zpz_sc01113.1.g00020.1.am.mk, Zpz_sc01113.1.g00030.1.am.mk,
Zpz_sc01140.1.g00180.1.sm.mk, Zpz_sc01142.1.g00130.1.sm.mkhc, Zpz_sc01144.1.g00010.1.sm.mkhc, Zpz_sc01149.1.g00150.1.sm.mk, Zpz_sc01159.1.g00080.1.am.mk, Zpz_sc01168.1.g00060.1.sm.mk, Zpz_sc01174.1.g00130.1.am.mkhc, Zpz_sc01185.1.g00210.1.sm.mk, Zpz_sc01208.1.g00080.1.am.mk, Zpz_sc01210.1.g00070.1.sm.mk, Zpz_sc01210.1.g00080.1.sm.mk, Zpz_sc01210.1.g00150.1.sm.mkhc, Zpz_sc01211.1.g00240.1.sm.mk, Zpz_sc01212.1.g00060.1.am.mk, Zpz_sc01212.1.g00070.1.am.mk, Zpz_sc01221.1.g00110.1.sm.mk, Zpz_sc01228.1.g00050.1.am.mk, Zpz_sc01232.1.g00120.1.sm.mkhc, Zpz_sc01240.1.g00090.1.am.mk, Zpz_sc01247.1.g00040.1.sm.mk, Zpz_sc01248.1.g00070.1.sm.mk, Zpz_sc01249.1.g00090.1.sm.mk, Zpz_sc01253.1.g00050.1.sm.mk, Zpz_sc01255.1.g00010.1.am.mk, Zpz_sc01269.1.g00030.1.am.mkhc,
Zpz_sc01271.1.g00100.1.sm.mk, Zpz_sc01271.1.g00180.1.sm.mkhc, Zpz_sc01276.1.g00030.1.am.mk, Zpz_sc01282.1.g00060.1.am.mk, Zpz_sc01298.1.g00140.1.sm.mk, Zpz_sc01306.1.g00070.1.am.mk, Zpz_sc01309.1.g00140.1.sm.mkhc, Zpz_sc01310.1.g00090.1.am.mk, Zpz_sc01321.1.g00030.1.am.mk, Zpz_sc01321.1.g00070.1.sm.mk, Zpz_sc01325.1.g00040.1.sm.mkhc, Zpz_sc01346.1.g00160.1.am.mk, Zpz_sc01348.1.g00030.1.am.mk, Zpz_sc01350.1.g00110.1.am.mk, Zpz_sc01350.1.g00160.1.sm.mkhc, Zpz_sc01350.1.g00250.1.am.mk, Zpz_sc01382.1.g00080.1.am.mk, Zpz_sc01382.1.g00110.1.sm.mk, Zpz_sc01385.1.g00070.1.am.mk, Zpz_sc01389.1.g00110.1.am.mk, Zpz_sc01394.1.g00030.1.am.mk, Zpz_sc01397.1.g00210.1.am.mk, Zpz_sc01398.1.g00100.1.am.mk, Zpz_sc01403.1.g00050.1.sm.mk, Zpz_sc01415.1.g00090.1.am.mk,
Zpz_sc01420.1.g00020.1.am.mk, Zpz_sc01431.1.g00060.1.am.mk, Zpz_sc01433.1.g00040.1.sm.mkhc, Zpz_sc01434.1.g00040.1.sm.mk, Zpz_sc01435.1.g00080.1.sm.mkhc, Zpz_sc01436.1.g00020.1.sm.mkhc, Zpz_sc01437.1.g00010.1.am.mk, Zpz_sc01464.1.g00110.1.sm.mk, Zpz_sc01466.1.g00150.1.am.mkhc, Zpz_sc01478.1.g00100.1.sm.mk, Zpz_sc01481.1.g00060.1.am.mk, Zpz_sc01482.1.g00170.1.sm.mk, Zpz_sc01494.1.g00160.1.am.mk, Zpz_sc01518.1.g00060.1.sm.mkhc, Zpz_sc01531.1.g00110.1.sm.mkhc, Zpz_sc01533.1.g00020.1.am.mk, Zpz_sc01535.1.g00030.1.am.mk, Zpz_sc01553.1.g00150.1.sm.mkhc, Zpz_sc01553.1.g00160.1.am.mk, Zpz_sc01555.1.g00110.1.am.mkhc, Zpz_sc01568.1.g00090.1.sm.mk, Zpz_sc01575.1.g00040.1.am.mk, Zpz_sc01576.1.g00030.1.am.mk, Zpz_sc01576.1.g00040.1.am.mk, Zpz_sc01622.1.g00070.1.am.mk,
Zpz_sc01624.1.g00040.1.am.mk, Zpz_sc01630.1.g00120.1.sm.mkhc, Zpz_sc01633.1.g00190.1.am.mk, Zpz_sc01635.1.g00080.1.am.mk, Zpz_sc01636.1.g00070.1.sm.mk, Zpz_sc01647.1.g00070.1.sm.mk, Zpz_sc01653.1.g00100.1.sm.mk, Zpz_sc01663.1.g00090.1.sm.mkhc, Zpz_sc01667.1.g00120.1.am.mk, Zpz_sc01676.1.g00210.1.sm.mkhc, Zpz_sc01679.1.g00020.1.am.mk, Zpz_sc01683.1.g00080.1.sm.mkhc, Zpz_sc01687.1.g00100.1.sm.mkhc, Zpz_sc01687.1.g00120.1.sm.mk, Zpz_sc01690.1.g00010.1.sm.mk, Zpz_sc01697.1.g00130.1.am.mk, Zpz_sc01716.1.g00100.1.am.mk, Zpz_sc01717.1.g00010.1.sm.mk, Zpz_sc01721.1.g00020.1.am.mk, Zpz_sc01727.1.g00140.1.am.mk, Zpz_sc01736.1.g00080.1.am.mkhc, Zpz_sc01746.1.g00040.1.sm.mkhc, Zpz_sc01770.1.g00120.1.sm.mk, Zpz_sc01772.1.g00010.1.sm.mkhc, Zpz_sc01782.1.g00110.1.am.mk,
Zpz_sc01785.1.g00160.1.am.mk, Zpz_sc01799.1.g00100.1.am.mk, Zpz_sc01828.1.g00030.1.sm.mkhc, Zpz_sc01829.1.g00110.1.am.mk, Zpz_sc01830.1.g00020.1.sm.mkhc, Zpz_sc01838.1.g00070.1.am.mk, Zpz_sc01842.1.g00020.1.am.mk, Zpz_sc01844.1.g00080.1.sm.mkhc, Zpz_sc01864.1.g00060.1.am.mk, Zpz_sc01885.1.g00110.1.sm.mk, Zpz_sc01901.1.g00180.1.am.mk, Zpz_sc01905.1.g00010.1.am.mk, Zpz_sc01915.1.g00080.1.am.mk, Zpz_sc01920.1.g00080.1.am.mk, Zpz_sc01958.1.g00010.1.am.mk, Zpz_sc01962.1.g00100.1.am.mk, Zpz_sc01963.1.g00060.1.sm.mkhc, Zpz_sc01968.1.g00070.1.am.mk, Zpz_sc01973.1.g00020.1.sm.mkhc, Zpz_sc02004.1.g00050.1.am.mk, Zpz_sc02009.1.g00150.1.am.mk, Zpz_sc02015.1.g00010.1.am.mk, Zpz_sc02016.1.g00110.1.am.mk, Zpz_sc02044.1.g00030.1.am.mk, Zpz_sc02057.1.g00020.1.sm.mkhc,
Zpz_sc02082.1.g00080.1.am.mk, Zpz_sc02095.1.g00090.1.am.mk, Zpz_sc02106.1.g00030.1.am.mk, Zpz_sc02112.1.g00040.1.am.mk, Zpz_sc02121.1.g00010.1.es.mkhc, Zpz_sc02126.1.g00090.1.sm.mk, Zpz_sc02132.1.g00110.1.sm.mk, Zpz_sc02159.1.g00090.1.sm.mkhc, Zpz_sc02164.1.g00020.1.am.mk, Zpz_sc02180.1.g00020.1.sm.mk, Zpz_sc02189.1.g00010.1.sm.mk, Zpz_sc02189.1.g00020.1.am.mk, Zpz_sc02202.1.g00060.1.am.mk, Zpz_sc02202.1.g00070.1.am.mk, Zpz_sc02210.1.g00040.1.sm.mkhc, Zpz_sc02219.1.g00020.1.sm.mk, Zpz_sc02226.1.g00020.1.am.mk, Zpz_sc02227.1.g00110.1.sm.mkhc, Zpz_sc02227.1.g00120.1.am.mk, Zpz_sc02235.1.g00010.1.am.mk, Zpz_sc02242.1.g00110.1.sm.mk, Zpz_sc02244.1.g00030.1.am.mk, Zpz_sc02245.1.g00100.1.sm.mkhc, Zpz_sc02254.1.g00150.1.am.mk, Zpz_sc02256.1.g00040.1.sm.mk,
Zpz_sc02256.1.g00050.1.sm.mk, Zpz_sc02272.1.g00010.1.sm.mk, Zpz_sc02277.1.g00070.1.sm.mkhc, Zpz_sc02277.1.g00090.1.am.mk, Zpz_sc02277.1.g00100.1.am.mk, Zpz_sc02278.1.g00050.1.sm.mk, Zpz_sc02279.1.g00100.1.am.mk, Zpz_sc02283.1.g00020.1.am.mk, Zpz_sc02287.1.g00070.1.sm.mk, Zpz_sc02295.1.g00040.1.am.mkhc, Zpz_sc02296.1.g00010.1.sm.mkhc, Zpz_sc02316.1.g00030.1.sm.mkhc, Zpz_sc02316.1.g00090.1.am.mk, Zpz_sc02336.1.g00010.1.am.mk, Zpz_sc02345.1.g00010.1.am.mk, Zpz_sc02345.1.g00050.1.sm.mkhc, Zpz_sc02351.1.g00040.1.sm.mk, Zpz_sc02381.1.g00010.1.am.mk, Zpz_sc02381.1.g00050.1.es.mkhc, Zpz_sc02410.1.g00040.1.am.mk, Zpz_sc02428.1.g00040.1.am.mk, Zpz_sc02440.1.g00100.1.am.mk, Zpz_sc02447.1.g00060.1.sm.mkhc, Zpz_sc02455.1.g00030.1.am.mk, Zpz_sc02460.1.g00100.1.am.mk,
Zpz_sc02462.1.g00020.1.am.mkhc, Zpz_sc02466.1.g00070.1.am.mk, Zpz_sc02470.1.g00040.1.am.mk, Zpz_sc02471.1.g00030.1.am.mk, Zpz_sc02481.1.g00120.1.sm.mk, Zpz_sc02496.1.g00030.1.am.mkhc, Zpz_sc02515.1.g00060.1.sm.mk, Zpz_sc02516.1.g00010.1.am.mkhc, Zpz_sc02531.1.g00070.1.sm.mkhc, Zpz_sc02538.1.g00010.1.sm.mk, Zpz_sc02563.1.g00070.1.sm.mk, Zpz_sc02567.1.g00030.1.sm.mkhc, Zpz_sc02568.1.g00040.1.am.mk, Zpz_sc02569.1.g00090.1.sm.mkhc, Zpz_sc02580.1.g00090.1.am.mk, Zpz_sc02596.1.g00030.1.am.mk, Zpz_sc02605.1.g00040.1.am.mk, Zpz_sc02611.1.g00050.1.am.mk, Zpz_sc02621.1.g00020.1.am.mk, Zpz_sc02626.1.g00010.1.sm.mk, Zpz_sc02658.1.g00050.1.am.mk, Zpz_sc02663.1.g00080.1.am.mk, Zpz_sc02668.1.g00030.1.am.mk, Zpz_sc02686.1.g00010.1.sm.mkhc, Zpz_sc02698.1.g00020.1.am.mk,
Zpz_sc02705.1.g00030.1.am.mk, Zpz_sc02705.1.g00100.1.am.mk, Zpz_sc02712.1.g00020.1.sm.mkhc, Zpz_sc02763.1.g00090.1.sm.mk, Zpz_sc02785.1.g00050.1.sm.mk, Zpz_sc02823.1.g00010.1.am.mk, Zpz_sc02842.1.g00040.1.am.mk, Zpz_sc02844.1.g00060.1.sm.mkhc, Zpz_sc02851.1.g00080.1.sm.mkhc, Zpz_sc02862.1.g00030.1.sm.mk, Zpz_sc02865.1.g00010.1.am.mk, Zpz_sc02914.1.g00040.1.am.mk, Zpz_sc02915.1.g00060.1.am.mk, Zpz_sc02947.1.g00090.1.am.mk, Zpz_sc02976.1.g00060.1.am.mkhc, Zpz_sc02994.1.g00010.1.sm.mk, Zpz_sc03016.1.g00010.1.am.mk, Zpz_sc03032.1.g00080.1.sm.mk, Zpz_sc03038.1.g00070.1.sm.mk, Zpz_sc03052.1.g00020.1.sm.mkhc, Zpz_sc03062.1.g00050.1.sm.mk, Zpz_sc03062.1.g00060.1.am.mk, Zpz_sc03065.1.g00010.1.es.mkhc, Zpz_sc03080.1.g00060.1.sm.mk, Zpz_sc03083.1.g00020.1.am.mk,
Zpz_sc03106.1.g00010.1.am.mk, Zpz_sc03106.1.g00020.1.sm.mkhc, Zpz_sc03112.1.g00010.1.am.mk, Zpz_sc03119.1.g00070.1.es.mkhc, Zpz_sc03125.1.g00080.1.am.mk, Zpz_sc03126.1.g00040.1.sm.mk, Zpz_sc03138.1.g00060.1.am.mk, Zpz_sc03148.1.g00030.1.sm.mkhc, Zpz_sc03196.1.g00030.1.am.mk, Zpz_sc03203.1.g00050.1.sm.mk, Zpz_sc03244.1.g00080.1.am.mk, Zpz_sc03259.1.g00020.1.sm.mkhc, Zpz_sc03273.1.g00050.1.sm.mkhc, Zpz_sc03288.1.g00030.1.am.mk, Zpz_sc03297.1.g00030.1.sm.mk, Zpz_sc03306.1.g00060.1.sm.mkhc, Zpz_sc03306.1.g00070.1.am.mk, Zpz_sc03360.1.g00040.1.sm.mkhc, Zpz_sc03380.1.g00040.1.am.mk, Zpz_sc03396.1.g00030.1.am.mk, Zpz_sc03404.1.g00020.1.am.mk, Zpz_sc03407.1.g00010.1.sm.mk, Zpz_sc03419.1.g00020.1.am.mk, Zpz_sc03419.1.g00030.1.sm.mkhc, Zpz_sc03431.1.g00030.1.sm.mkhc,
Zpz_sc03437.1.g00010.1.sm.mkhc, Zpz_sc03437.1.g00050.1.am.mk, Zpz_sc03452.1.g00020.1.sm.mk, Zpz_sc03463.1.g00080.1.am.mk, Zpz_sc03468.1.g00020.1.am.mk, Zpz_sc03469.1.g00010.1.sm.mkhc, Zpz_sc03494.1.g00030.1.am.mk, Zpz_sc03503.1.g00010.1.am.mk, Zpz_sc03523.1.g00030.1.sm.mk, Zpz_sc03523.1.g00040.1.sm.mk, Zpz_sc03525.1.g00050.1.am.mkhc, Zpz_sc03545.1.g00060.1.sm.mkhc, Zpz_sc03582.1.g00100.1.am.mk, Zpz_sc03603.1.g00050.1.sm.mkhc, Zpz_sc03607.1.g00020.1.am.mk, Zpz_sc03638.1.g00040.1.am.mk, Zpz_sc03651.1.g00050.1.am.mk, Zpz_sc03672.1.g00040.1.am.mk, Zpz_sc03699.1.g00060.1.am.mk, Zpz_sc03706.1.g00020.1.sm.mk, Zpz_sc03833.1.g00040.1.am.mk, Zpz_sc03860.1.g00030.1.am.mk, Zpz_sc03883.1.g00020.1.am.mk, Zpz_sc03883.1.g00030.1.am.mk, Zpz_sc03991.1.g00030.1.am.mk,
Zpz_sc03999.1.g00020.1.am.mk, Zpz_sc04014.1.g00020.1.am.mk, Zpz_sc04021.1.g00040.1.am.mk, Zpz_sc04042.1.g00030.1.am.mk, Zpz_sc04069.1.g00040.1.sm.mkhc, Zpz_sc04105.1.g00010.1.am.mk, Zpz_sc04109.1.g00040.1.am.mk, Zpz_sc04109.1.g00050.1.am.mk, Zpz_sc04113.1.g00030.1.am.mk, Zpz_sc04124.1.g00050.1.am.mk, Zpz_sc04176.1.g00030.1.am.mk, Zpz_sc04255.1.g00010.1.sm.mk, Zpz_sc04271.1.g00060.1.am.mk, Zpz_sc04285.1.g00030.1.am.mk, Zpz_sc04316.1.g00010.1.am.mk, Zpz_sc04355.1.g00040.1.am.mkhc, Zpz_sc04383.1.g00020.1.am.mk, Zpz_sc04391.1.g00010.1.am.mk, Zpz_sc04391.1.g00020.1.am.mkhc, Zpz_sc04410.1.g00050.1.am.mk, Zpz_sc04489.1.g00010.1.sm.mkhc, Zpz_sc04505.1.g00010.1.am.mk, Zpz_sc04588.1.g00030.1.am.mk, Zpz_sc04592.1.g00010.1.am.mk, Zpz_sc04606.1.g00010.1.am.mk,
Zpz_sc04606.1.g00020.1.am.mk, Zpz_sc04624.1.g00030.1.am.mk, Zpz_sc04633.1.g00010.1.am.mk, Zpz_sc04644.1.g00050.1.am.mk, Zpz_sc04658.1.g00010.1.sm.mk, Zpz_sc04762.1.g00020.1.am.mk, Zpz_sc04772.1.g00010.1.am.mk, Zpz_sc04773.1.g00010.1.am.mkhc, Zpz_sc04816.1.g00010.1.sm.mk, Zpz_sc04851.1.g00030.1.am.mk, Zpz_sc04862.1.g00020.1.am.mk, Zpz_sc04882.1.g00020.1.am.mk, Zpz_sc04913.1.g00050.1.am.mk, Zpz_sc04922.1.g00010.1.am.mk, Zpz_sc04963.1.g00030.1.am.mk, Zpz_sc04992.1.g00010.1.am.mk, Zpz_sc05093.1.g00020.1.sm.mkhc, Zpz_sc05109.1.g00020.1.am.mk, Zpz_sc05145.1.g00010.1.sm.mkhc, Zpz_sc05149.1.g00020.1.sm.mk, Zpz_sc05171.1.g00010.1.am.mk, Zpz_sc05255.1.g00010.1.am.mk, Zpz_sc05294.1.g00010.1.am.mkhc, Zpz_sc05374.1.g00030.1.am.mk, Zpz_sc05386.1.g00020.1.am.mk,
Zpz_sc05418.1.g00030.1.am.mk, Zpz_sc05484.1.g00010.1.am.mkhc, Zpz_sc05608.1.g00010.1.sm.mkhc, Zpz_sc05623.1.g00010.1.am.mk, Zpz_sc05778.1.g00030.1.sm.mk, Zpz_sc05813.1.g00020.1.am.mkhc, Zpz_sc05838.1.g00020.1.sm.mk, Zpz_sc05899.1.g00030.1.am.mk, Zpz_sc05924.1.g00030.1.sm.mk, Zpz_sc06031.1.g00010.1.sm.mk, Zpz_sc06031.1.g00020.1.am.mk, Zpz_sc06084.1.g00010.1.am.mk, Zpz_sc06204.1.g00010.1.am.mk, Zpz_sc06388.1.g00020.1.sm.mk, Zpz_sc06583.1.g00010.1.am.mkhc, Zpz_sc06628.1.g00020.1.sm.mk, Zpz_sc06807.1.g00010.1.am.mk, Zpz_sc06811.1.g00020.1.am.mk, Zpz_sc07019.1.g00010.1.sm.mk, Zpz_sc07035.1.g00010.1.am.mk, Zpz_sc07554.1.g00010.1.am.mk, Zpz_sc07838.1.g00010.1.am.mk, Zpz_sc07991.1.g00020.1.am.mk, Zpz_sc08412.1.g00010.1.am.mk, Zpz_sc08525.1.g00010.1.am.mk
